Hydrolases: acting on carbon-carbon bonds (EC 3.7) in the metabolic network rhea_CANAL of Candida albicans (strain SC5314 / ATCC MYA-2876) (Yeast)

- kynureninase: L-alanine + 3-hydroxyanthranilate + H(+) <=> 3-hydroxy-L-kynurenine + H2O [generic compartment 1]. Genes: CAALFM_C108490WA. EC 3.7.1.3
- kynureninase: L-alanine + anthranilate + H(+) <=> L-kynurenine + H2O [generic compartment 1]. Genes: CAALFM_C108490WA. EC 3.7.1.3
